Protein degradation > peptide tagging > Ubiquitin (UBQ)-anchor addition (ubiquitylation) > UBQ-ligase E3 activities > Cullin-based ubiquitylation complexes > CUL4-DDB1 ubiquitination complexes > COP10-DET1 (CDD) subcomplex
Arabidopsis thaliana, MapMan bin assignment (Mercator4 X4, Ensembl Plants 39)

Identifier: 19.4.1.5.4.3.2
Parent bin: Protein degradation > peptide tagging > Ubiquitin (UBQ)-anchor addition (ubiquitylation) > UBQ-ligase E3 activities > Cullin-based ubiquitylation complexes > CUL4-DDB1 ubiquitination complexes
Child terms with annotated genes: Protein degradation > peptide tagging > Ubiquitin (UBQ)-anchor addition (ubiquitylation) > UBQ-ligase E3 activities > Cullin-based ubiquitylation complexes > CUL4-DDB1 ubiquitination complexes > COP10-DET1 (CDD) subcomplex > DDB1 core adaptor component (2); Protein degradation > peptide tagging > Ubiquitin (UBQ)-anchor addition (ubiquitylation) > UBQ-ligase E3 activities > Cullin-based ubiquitylation complexes > CUL4-DDB1 ubiquitination complexes > COP10-DET1 (CDD) subcomplex > DET1 regulator component (1)

Protein degradation > peptide tagging > Ubiquitin (UBQ)-anchor addition (ubiquitylation) > UBQ-ligase E3 activities > Cullin-based ubiquitylation complexes > CUL4-DDB1 ubiquitination complexes > COP10-DET1 (CDD) subcomplex > DDB1 core adaptor component (2):
- DDB1A (damaged DNA binding protein 1A)
- DDB1B (damaged DNA binding protein 1B)

Protein degradation > peptide tagging > Ubiquitin (UBQ)-anchor addition (ubiquitylation) > UBQ-ligase E3 activities > Cullin-based ubiquitylation complexes > CUL4-DDB1 ubiquitination complexes > COP10-DET1 (CDD) subcomplex > DET1 regulator component (1):
- DET1 (light-mediated development protein 1 / deetiolated1 (DET1))
